Organism: Tripterygium wilfordii
Source: MapMan bin assignment (PLAZA 5.0)

Genes assigned to this bin (1):
- TWI56G0312

MapMan bin: Protein biosynthesis > ribosome biogenesis > large ribosomal subunit (LSU) > LSU processome > pre-60S ribosomal subunit nuclear assembly > PES-BOP1-WDR12 (PeBoW) complex > component PES
Identifier: 17.1.2.2.1.10.1
Parent bin: Protein biosynthesis > ribosome biogenesis > large ribosomal subunit (LSU) > LSU processome > pre-60S ribosomal subunit nuclear assembly > PES-BOP1-WDR12 (PeBoW) complex
